Organism: Ancylobacter rudongensis. Proteins placed by automatic annotation (unreviewed entries).

Sub-pathway: CDP-diacylglycerol from sn-glycerol 3-phosphate
Step 3 of 3: phosphatidate cytidylyltransferase (EC 2.7.7.41). Genes: SAMN05660859_1068 (A0A1G4QAW8)
  a 1,2-diacyl-sn-glycero-3-phosphate + CTP + H(+) = a CDP-1,2-diacyl-sn-glycerol + diphosphate [RHEA:16229]

Pathway: CDP-diacylglycerol biosynthesis (phospholipid metabolism) in Ancylobacter rudongensis.
